Ascorbate and aldarate metabolism - Pseudooceanicola algae
KEGG pathway palw00053
Organism: Pseudooceanicola algae (Prokaryotes > Bacteria > Alphaproteobacteria > Pseudooceanicola)
Genes are placed on KEGG's reference pathway by orthology. The organism may not use every step.
Class: Metabolism > Carbohydrate metabolism

[Reactions]
UDP-glucose => UDP-glucuronate. UDP-glucose + H2O + 2 NAD+ <=> UDP-glucuronate + 2 NADH + 2 H+ (R00286, EC 1.1.1.22). Catalysed by UDPglucose 6-dehydrogenase: ugd (PSAL_038190).
L-Ribulose 5-phosphate <=> D-Xylulose 5-phosphate (R05850, EC 5.1.3.4). Catalysed by L-ribulose-5-phosphate 4-epimerase: ulaF (PSAL_037790).
D-Glucuronolactone <=> D-Glucarate. D-Glucuronolactone + NAD+ + 2 H2O <=> D-Glucarate + NADH + H+ (R02957, EC 1.2.1.3). Catalysed by aldehyde dehydrogenase (NAD+): betB_2 (PSAL_026180), ald_1 (PSAL_028830), puuC (PSAL_030230), ald_2 (PSAL_036300).
2,5-Dioxopentanoate <=> 2-Oxoglutarate. 2,5-Dioxopentanoate + NADP+ + H2O <=> 2-Oxoglutarate + NADPH + H+ (R00264, EC 1.2.1.3). Catalysed by aldehyde dehydrogenase (NAD+): betB_2, ald_1, puuC, ald_2.
2-Dehydro-3-deoxy-L-arabinonate <=> 2,5-Dioxopentanoate. 2-Dehydro-3-deoxy-L-arabinonate <=> 2,5-Dioxopentanoate + H2O (R02278, EC 4.2.1.43). Catalysed by 2-keto-3-deoxy-L-arabinonate dehydratase: araD (PSAL_020910).
D-Galacturonate => D-Galactaro-1,5-lactone. D-Galacturonate + NAD+ <=> D-Galactaro-1,5-lactone + NADH + H+ (R10841, EC 1.1.1.203). Catalysed by uronate dehydrogenase: udh (PSAL_035930).
D-Galactaro-1,4-lactone <=> 5-Dehydro-4-deoxy-D-glucarate (R10847, EC 5.5.1.27). Catalysed by D-galactarolactone cycloisomerase: gci (PSAL_035960).
L-Arabinonate <=> 2-Dehydro-3-deoxy-L-arabinonate. L-Arabinonate <=> 2-Dehydro-3-deoxy-L-arabinonate + H2O (R02522, EC 4.2.1.25). Catalysed by L-arabonate dehydrase: araC_1 (PSAL_020890).
